Organism: Pontibacter lucknowensis. Proteins placed by automatic annotation (unreviewed entries).

Sub-pathway: UDP from UMP (UMPK route)
Step 1 of 1: UMP kinase (EC 2.7.4.22). Genes: pyrH (SAMN05421545_0545, A0A1N6TWG4)
  UMP + ATP = UDP + ADP [RHEA:24400]

Sub-pathway: CTP from UDP
Step 2 of 2: CTP synthase (glutamine hydrolyzing) (EC 6.3.4.2). Genes: pyrG (SAMN05421545_3502, A0A1N7AQI6)
  UTP + L-glutamine + ATP + H2O = CTP + L-glutamate + ADP + phosphate + 2 H(+) [RHEA:26426]
  L-glutamine + H2O = L-glutamate + NH4(+) [RHEA:15889]
  UTP + NH4(+) + ATP = CTP + ADP + phosphate + 2 H(+) [RHEA:16597]

Pathway: CTP biosynthesis via de novo pathway (pyrimidine metabolism) in Pontibacter lucknowensis.
